DNA replication in Corynebacterium urogenitale

Class: Genetic information processing. Proteins placed by automatic annotation (unreviewed entries).

Member: ribonucleoside-diphosphate reductase (EC 1.17.4.1). Genes: nrdE2 (CUROG_02680, A0A5J6Z8F5), nrdF2 (CUROG_02690, A0A5J6Z8I8)
  a 2'-deoxyribonucleoside 5'-diphosphate + [thioredoxin]-disulfide + H2O = a ribonucleoside 5'-diphosphate + [thioredoxin]-dithiol [RHEA:23252]
